Nitrotoluene degradation in unclassified Ruminococcaceae (metagenomic species pangenome msp_0922)
Subsystem of Gut microbiome atlas model msp_0922, a genome-scale metabolic model of unclassified Ruminococcaceae (metagenomic species pangenome msp_0922). It holds 3 reactions.
The model file names no subsystems; reactions are grouped by the subsystem or pathway that their identifiers have in BiGG, VMH, KEGG or MetaCyc, so a group may be only a fragment of its pathway.

- 2 NADPH + 2 H+ + Trinitrotoluene -> H2O + 2 NADP + 4-Hydroxylamino-2,6-dinitrotoluene in the cytosol. rxn07804 (EC 1.-.-.-), no gene assigned.
- 2 NADH + 2 H+ + Trinitrotoluene -> H2O + 2 NAD + 4-Hydroxylamino-2,6-dinitrotoluene in the cytosol. rxn07807 (EC 1.-.-.-), no gene assigned.
- 2 NADH + 2 H+ + Trinitrotoluene <-> H2O + 2 NAD + 2-Hydroxylamino-4,6-dinitrotoluene in the cytosol. rxn07832 (EC 1.-.-.-), no gene assigned.